MapMan bin: Protein homeostasis > ubiquitin-proteasome system > 26S proteasome > 20S core particle > assembly > PAC3-PAC4 assembly chaperone dimer > component PAC3
Species: Solanum lycopersicum
Database: MapMan bin assignment (MapMan store resource 539)
Identifier: 19.2.5.1.3.2.1
Parent bin: Protein homeostasis > ubiquitin-proteasome system > 26S proteasome > 20S core particle > assembly > PAC3-PAC4 assembly chaperone dimer

Genes assigned to this bin (1):
- Solyc02g086780
